Organism: Siculibacillus lacustris. Proteins placed by automatic annotation (unreviewed entries).

Member: phosphatidylglycerol--prolipoprotein diacylglyceryl transferase (EC 2.5.1.145). Genes: lgt (EYW49_17625, A0A4Q9VHU5)
  L-cysteinyl-[prolipoprotein] + a 1,2-diacyl-sn-glycero-3-phospho-(1'-sn-glycerol) = an S-1,2-diacyl-sn-glyceryl-L-cysteinyl-[prolipoprotein] + sn-glycerol 1-phosphate + H(+) [RHEA:56712]

Pathway: lipoprotein biosynthesis (diacylglyceryl transfer) (protein modification) in Siculibacillus lacustris.
